Organism: Brassica oleracea
Source: MapMan bin assignment (PLAZA 5.0)

Sensing and signalling (11):
BolC3t18937H, BolC3t18938H, BolC4t26623H, BolC5t31215H, BolC5t34833H, BolC6t36584H, BolC6t40166H, BolC7t42397H, BolC7t43410H, BolC7t45420H, BolC9t54092H

Crosslink (DPC) repair (3):
BolC3t13297H, BolC3t21592H, BolC3t21631H

Repair polymerase activities (7):
BolC3t21018H, BolC6t35605H, BolC6t38955H, BolC7t43303H, BolC7t43304H, BolC8t49011H, BolC8t51982H

Homologous recombination repair (37):
BolC4t23840H, BolC4t24044H, BolC1t00551H, BolC7t45036H, BolC9t58356H, BolC9t58396H, BolC3t17015H, BolC8t47130H, BolC3t13367H, BolC3t14484H, BolC1t01450H, BolC1t01214H, BolC8t52778H, BolC1t01998H, BolC6t38065H, BolC2t07100H, BolC2t07101H, BolC5t35073H, BolC4t25665H, BolC5t32027H, BolC3t20635H, BolC7t42094H, BolC7t46387H, BolC9t57330H, BolC6t36909H,
BolC5t33893H, BolC8t49472H, BolC5t32928H, BolC3t13653H, BolC2t06288H, BolC9t53185H, BolC8t47847H, BolC3t12595H, BolC4t27295H, BolC9t53889H, BolC6t35744H, BolC1t04224H

Nonhomologous end-joining (NHEJ) repair (7):
BolC1t04048H, BolC4t25783H, BolC5t30234H, BolC6t39091H, BolC8t47375H, BolC9t57749H, BolC9t58283H

Base excision repair (20):
BolC1t00284H, BolC1t04522H, BolC2t09743H, BolC2t11970H, BolC3t14451H, BolC3t15148H, BolC3t17001H, BolC4t22808H, BolC4t28403H, BolC5t29379H, BolC5t30768H, BolC5t33426H, BolC5t33915H, BolC5t34244H, BolC6t36581H, BolC7t44696H, BolC8t49971H, BolC8t52546H, BolC8t52682H, BolC9t59965H

Nucleotide excision repair (41):
BolC9t56079H, BolC2t07428H, BolC5t34858H, BolC1t02931H, BolC3t20633H, BolC9t53511H, BolC8t49466H, BolC6t39818H, BolC5t29103H, BolC8t51902H, BolC1t02496H, BolC1t05283H, BolC3t21157H, BolC7t46281H, BolC6t37959H, BolC3t16800H, BolC5t34270H, BolC4t26415H, BolC5t31368H, BolC5t29822H, BolC3t17691H, BolC7t44234H, BolC2t08687H, BolC9t56360H, BolC6t35297H,
BolC6t37164H, BolC2t06241H, BolC6t37163H, BolC8t46846H, BolC7t46109H, BolC1t00195H, BolC4t26434H, BolC5t30360H, BolC8t46973H, BolC3t12864H, BolC7t44626H, BolC2t11886H, BolC2t06767H, BolC6t39093H, BolC8t49170H, BolC8t49486H

Mismatch repair (6):
BolC3t15749H BolC1t03872H BolC3t17247H BolC7t45925H BolC2t09915H BolC3t16097H

Interstrand crosslink (ICL) repair (3):
BolC9t54411H, BolC5t30633H, BolC7t44091H

Photoreactivation (2):
BolC1t04834H, BolC8t49167H

MapMan bin: DNA damage response
Identifier: 14
Child terms with annotated genes: DNA damage response > DNA damage sensing and signalling (11); DNA damage response > DNA-protein crosslink (DPC) repair (3); DNA damage response > DNA repair polymerase activities (7); DNA damage response > homologous recombination repair (HR) (37); DNA damage response > nonhomologous end-joining (NHEJ) repair (7); DNA damage response > base excision repair (BER) (20); DNA damage response > nucleotide excision repair (NER) (41); DNA damage response > mismatch repair (MMR) (6); DNA damage response > interstrand crosslink (ICL) repair (3); DNA damage response > photoreactivation (2)
